Dimethylallyl diphosphate biosynthesis in Histoplasma capsulatum G186AR

Class: Isoprenoid biosynthesis. Proteins placed by automatic annotation (unreviewed entries).

Sub-pathway: dimethylallyl diphosphate from isopentenyl diphosphate
Step 1 of 1: isopentenyl-diphosphate Delta-isomerase (EC 5.3.3.2). Genes: HCBG_05097 (C0NPL7)
  isopentenyl diphosphate = dimethylallyl diphosphate [RHEA:23284]
